Organism: Brevundimonas halotolerans. Proteins placed by automatic annotation (unreviewed entries).

Sub-pathway: heme A from heme O
Step 1 of 1: heme a synthase (EC 1.17.99.9). Genes: ctaA (FHS65_000211, A0A7W9A145)
  Fe(II)-heme o + 2 A + H2O = Fe(II)-heme a + 2 AH2 [RHEA:63388]

Pathway: heme A biosynthesis (porphyrin-containing compound metabolism) in Brevundimonas halotolerans.
